D-glycero-D-manno-heptose 7-phosphate biosynthesis in Rufibacter ruber

Class: Carbohydrate biosynthesis. Proteins placed by automatic annotation (unreviewed entries).

Sub-pathway: D-glycero-alpha-D-manno-heptose 7-phosphate and D-glycero-beta-D-manno-heptose 7-phosphate from sedoheptulose 7-phosphate
Step 1 of 1: D-sedoheptulose-7-phosphate isomerase (EC 5.3.1.28). Genes: gmhA (FHS90_004064, A0A839GR56)
  2 D-sedoheptulose 7-phosphate = D-glycero-alpha-D-manno-heptose 7-phosphate + D-glycero-beta-D-manno-heptose 7-phosphate [RHEA:27489]
